Organism: Kitasatospora acidiphila. Proteins placed by automatic annotation (unreviewed entries).

Sub-pathway: D-fructose 6-phosphate from N-acetylneuraminate
Step 5 of 5: glucosamine-6-phosphate deaminase (EC 3.5.99.6). Genes: nagB (E6W39_37080, A0A540WCN2)
  alpha-D-glucosamine 6-phosphate + H2O = beta-D-fructose 6-phosphate + NH4(+) [RHEA:12172]

Pathway: N-acetylneuraminate degradation (amino-sugar metabolism) in Kitasatospora acidiphila.
